Organism: Zoysia japonica ssp. nagirizaki
Source: MapMan bin assignment (PLAZA 5.0)

Phosphate signalling (9):
Zjn_sc00021.1.g00480.1.am.mk, Zjn_sc00086.1.g01580.1.am.mk, Zjn_sc00003.1.g01520.1.am.mkhc, Zjn_sc00045.1.g01180.1.am.mk, Zjn_sc00173.1.g00160.1.am.mk, Zjn_sc00013.1.g09080.1.am.mkhc, Zjn_sc00069.1.g02110.1.am.mkhc, Zjn_sc00100.1.g00060.1.sm.mk, Zjn_sc00010.1.g01310.1.am.mk

Phosphate (27):
Zjn_sc00002.1.g14180.1.am.mk, Zjn_sc00002.1.g15270.1.sm.mk, Zjn_sc00003.1.g12190.1.am.mk, Zjn_sc00003.1.g12200.1.sm.mk, Zjn_sc00005.1.g07980.1.am.mk, Zjn_sc00007.1.g01280.1.sm.mkhc, Zjn_sc00014.1.g10660.1.sm.mk, Zjn_sc00015.1.g08210.1.sm.mk, Zjn_sc00020.1.g06400.1.sm.mk, Zjn_sc00029.1.g00800.1.am.mk, Zjn_sc00035.1.g01500.1.sm.mk, Zjn_sc00035.1.g02050.1.am.mk, Zjn_sc00036.1.g00290.1.am.mk, Zjn_sc00042.1.g01340.1.sm.mk, Zjn_sc00042.1.g01350.1.am.mk, Zjn_sc00066.1.g01210.1.sm.mkhc, Zjn_sc00078.1.g03440.1.am.mk, Zjn_sc00107.1.g00890.1.sm.mk, Zjn_sc00108.1.g00700.1.am.mk, Zjn_sc00108.1.g00720.1.am.mk, Zjn_sc00108.1.g00730.1.am.mk, Zjn_sc00108.1.g00740.1.sm.mk, Zjn_sc00125.1.g00250.1.am.mk, Zjn_sc00125.1.g00270.1.sm.mk, Zjn_sc00125.1.g00280.1.sm.mk,
Zjn_sc00125.1.g00320.1.am.mk, Zjn_sc00146.1.g00160.1.am.mk

Phosphate homeostasis (5):
Zjn_sc00019.1.g03570.1.sm.mkhc Zjn_sc00027.1.g02130.1.sm.mkhc Zjn_sc00043.1.g00190.1.sm.mkhc Zjn_sc00044.1.g04500.1.sm.mkhc Zjn_sc00065.1.g00700.1.am.mkhc

MapMan bin: Nutrient uptake > phosphorus assimilation
Identifier: 25.3
Parent bin: Nutrient uptake
Child terms with annotated genes: Nutrient uptake > phosphorus assimilation > phosphate signalling (9); Nutrient uptake > phosphorus assimilation > phosphate uptake (27); Nutrient uptake > phosphorus assimilation > phosphate homeostasis (5)
